MapMan bin: Cell cycle organisation > mitosis and meiosis > meiotic recombination > meiotic double strand break initiation > accessory protein (PRD1/MEI1)
Species: Quercus lobata
Database: MapMan bin assignment (PLAZA 5.0)
Identifier: 13.3.5.2.2
Parent bin: Cell cycle organisation > mitosis and meiosis > meiotic recombination > meiotic double strand break initiation

Genes assigned to this bin (1):
- PRD1 (putative recombination initiation defect 1)
